Other glycan degradation - Myxine glutinosa (Atlantic hagfish)
KEGG pathway mglt00511
Organism: Myxine glutinosa (Atlantic hagfish)
Genes are placed on KEGG's reference pathway by orthology. The organism may not use every step.
Only part of this genome's gene assignments is listed here.
Class: Metabolism > Glycan biosynthesis and metabolism

## Genes
LOC137432653 (137432653): alpha-L-fucosidase [K01206; EC 3.2.1.51]
LOC137432657 (137432657): alpha-L-fucosidase [K01206; EC 3.2.1.51]
MAN2B1 (137421566): lysosomal alpha-mannosidase [K12311; EC 3.2.1.24]
